FMN biosynthesis in Actinopolyspora biskrensis

Class: Cofactor biosynthesis. Proteins placed by automatic annotation (unreviewed entries).

Sub-pathway: FMN from riboflavin (ATP route)
Step 1 of 1: riboflavin kinase (EC 2.7.1.26); FAD synthase (EC 2.7.7.2). Genes: FHR84_001308 (A0A852Z2X2)
  riboflavin + ATP = FMN + ADP + H(+) [RHEA:14357]
  FMN + ATP + H(+) = FAD + diphosphate [RHEA:17237]
